Base excision repair - Tunturiibacter empetritectus
KEGG pathway temp03410
Organism: Tunturiibacter empetritectus (Prokaryotes > Bacteria > Acidobacteriota > Tunturiibacter)
The steps and any description are KEGG's general ones. This genome's genes are matched to them by orthology.
Only part of this genome's gene assignments is listed here.
Class: Genetic Information Processing > Replication and repair

[Genes]
  ligA (RBB75_09455): DNA ligase (NAD+) [K01972; EC 6.5.1.2]
  recJ (RBB75_18395): single-stranded-DNA-specific exonuclease [K07462; EC 3.1.-.-]
